Organism: Solanum tuberosum
Source: MapMan bin assignment (PLAZA 5.0)

Genes assigned to this bin (1):
- LOC102594523 (uncharacterized LOC102594523)

MapMan bin: RNA biosynthesis > organelle machinery > RNA polymerase activities > plastid-encoded RNA polymerase (PEP) complex > regulatory co-factor components > FSD2-interacting component PRDA1
Identifier: 15.6.1.2.3.10
Parent bin: RNA biosynthesis > organelle machinery > RNA polymerase activities > plastid-encoded RNA polymerase (PEP) complex > regulatory co-factor components
